A KEGG organism pathway
Organism: Bacteroides helcogenes (Prokaryotes > Bacteria > Bacteroidota > Bacteroides)
The steps and any description are KEGG's general ones. This genome's genes are matched to them by orthology.

Reactions:
Cys-Gly => Glycine + L-Cysteine. Cys-Gly + H2O <=> L-Cysteine + Glycine (R00899, EC 3.4.13.-). Catalysed by dipeptidase D: Bache_1264, Bache_3035.
R-S-Cysteinylglycine => S-Substituted L-cysteine + Glycine. R-S-Cysteinylglycine + H2O <=> S-Substituted L-cysteine + Glycine (R04951, EC 3.4.13.-). Catalysed by dipeptidase D: Bache_1264, Bache_3035.
NADP+ => NADPH. Isocitrate + NADP+ <=> 2-Oxoglutarate + CO2 + NADPH + H+ (R00267, EC 1.1.1.42). Catalysed by isocitrate dehydrogenase: Bache_3314.
NADP+ => NADPH. 6-Phospho-D-gluconate + NADP+ <=> D-Ribulose 5-phosphate + CO2 + NADPH + H+ (R01528, EC 1.1.1.44). Catalysed by 6-phosphogluconate dehydrogenase: Bache_2720.
NADP+ => NADPH. beta-D-Glucose 6-phosphate + NADP+ <=> D-Glucono-1,5-lactone 6-phosphate + NADPH + H+ (R02736, EC 1.1.1.363, 1.1.1.49). Catalysed by glucose-6-phosphate 1-dehydrogenase: Bache_2719.

Name of this pathway: Glutathione metabolism - Bacteroides helcogenes
KEGG pathway bhl00480
Class: Metabolism > Metabolism of other amino acids
